Lysine biosynthesis - Fermentimonas caenicola
KEGG pathway pbt00300
Organism: Fermentimonas caenicola (Prokaryotes > Bacteria > Bacteroidota > Fermentimonas)
Projected from a reference pathway through KEGG orthologs, so not all of it need apply to this organism.
Class: Metabolism > Amino acid metabolism

Lysine biosynthesis, DAP aminotransferase pathway, aspartate => lysine (module M00527, complete in this genome):
1) L-Aspartate => 4-Phospho-L-aspartate. ATP + L-Aspartate <=> ADP + 4-Phospho-L-aspartate (R00480, EC 2.7.2.4). Catalysed by aspartate kinase: ING2E5B_0028; bifunctional aspartokinase / homoserine dehydrogenase 1: thrA (ING2E5B_2217).
2) 4-Phospho-L-aspartate => L-Aspartate 4-semialdehyde. L-Aspartate 4-semialdehyde + Orthophosphate + NADP+ <=> 4-Phospho-L-aspartate + NADPH + H+ (R02291, EC 1.2.1.11). Catalysed by aspartate-semialdehyde dehydrogenase: asd (ING2E5B_1847).
3) L-Aspartate 4-semialdehyde => (2S,4S)-4-Hydroxy-2,3,4,5-tetrahydrodipicolinate. L-Aspartate 4-semialdehyde + Pyruvate <=> (2S,4S)-4-Hydroxy-2,3,4,5-tetrahydrodipicolinate + H2O (R10147, EC 4.3.3.7). Catalysed by 4-hydroxy-tetrahydrodipicolinate synthase: dapA (ING2E5B_2404).
4) (2S,4S)-4-Hydroxy-2,3,4,5-tetrahydrodipicolinate => 2,3,4,5-Tetrahydrodipicolinate. 2,3,4,5-Tetrahydrodipicolinate + NAD+ + H2O <=> (2S,4S)-4-Hydroxy-2,3,4,5-tetrahydrodipicolinate + NADH + H+ (R04198, EC 1.17.1.8). Catalysed by 4-hydroxy-tetrahydrodipicolinate reductase: dapB (ING2E5B_1902). Alternatively: 2,3,4,5-Tetrahydrodipicolinate + NADP+ + H2O <=> (2S,4S)-4-Hydroxy-2,3,4,5-tetrahydrodipicolinate + NADPH + H+ (R04199, EC 1.17.1.8). Catalysed by 4-hydroxy-tetrahydrodipicolinate reductase: dapB.
5) 2,3,4,5-Tetrahydrodipicolinate <=> LL-2,6-Diaminoheptanedioate. LL-2,6-Diaminoheptanedioate + 2-Oxoglutarate <=> 2,3,4,5-Tetrahydrodipicolinate + L-Glutamate + H2O (R07613, EC 2.6.1.83). Catalysed by LL-diaminopimelate aminotransferase: dapL (ING2E5B_2302), ING2E5B_2057.
6) LL-2,6-Diaminoheptanedioate <=> meso-2,6-Diaminoheptanedioate (R02735, EC 5.1.1.7). Catalysed by diaminopimelate epimerase: dapF (ING2E5B_2301).
7) meso-2,6-Diaminoheptanedioate => L-Lysine. meso-2,6-Diaminoheptanedioate <=> L-Lysine + CO2 (R00451, EC 4.1.1.20). Catalysed by diaminopimelate decarboxylase: lysA (ING2E5B_0302).

Further reactions:
- 2-Oxoadipate <=> L-2-Aminoadipate. L-2-Aminoadipate + 2-Oxoglutarate <=> 2-Oxoadipate + L-Glutamate (R01939, EC 2.6.1.39). Catalysed by 2-aminoadipate transaminase: ING2E5B_1665.
- N-Succinyl-2-L-amino-6-oxoheptanedioate <=> N-Succinyl-LL-2,6-diaminoheptanedioate. N-Succinyl-LL-2,6-diaminoheptanedioate + 2-Oxoglutarate <=> N-Succinyl-2-L-amino-6-oxoheptanedioate + L-Glutamate (R04475, EC 2.6.1.17). Catalysed by acetylornithine/N-succinyldiaminopimelate aminotransferase: argD (ING2E5B_0151).
- L-2-Amino-6-oxoheptanedioate <=> meso-2,6-Diaminoheptanedioate. meso-2,6-Diaminoheptanedioate + NADP+ + H2O <=> L-2-Amino-6-oxoheptanedioate + Ammonia + NADPH + H+ (R02755, EC 1.4.1.16). Catalysed by diaminopimelate dehydrogenase: ddh (ING2E5B_1540).
- meso-2,6-Diaminoheptanedioate => UDP-N-acetylmuramoyl-L-alanyl-gamma-D-glutamyl-meso-2,6-diaminopimelate. ATP + UDP-N-acetylmuramoyl-L-alanyl-D-glutamate + meso-2,6-Diaminoheptanedioate <=> ADP + Orthophosphate + UDP-N-acetylmuramoyl-L-alanyl-gamma-D-glutamyl-meso-2,6-diaminopimelate (R02788, EC 6.3.2.13). Catalysed by UDP-N-acetylmuramoyl-L-alanyl-D-glutamate--2,6-diaminopimelate ligase: murE (ING2E5B_0224).
- UDP-N-acetylmuramoyl-L-alanyl-gamma-D-glutamyl-meso-2,6-diaminopimelate => UDP-N-acetylmuramoyl-L-alanyl-D-glutamyl-6-carboxy-L-lysyl-D-alanyl-D-alanine. ATP + UDP-N-acetylmuramoyl-L-alanyl-gamma-D-glutamyl-meso-2,6-diaminopimelate + D-Alanyl-D-alanine <=> ADP + Orthophosphate + UDP-N-acetylmuramoyl-L-alanyl-D-glutamyl-6-carboxy-L-lysyl-D-alanyl-D-alanine (R04617, EC 6.3.2.10). Catalysed by Alr-MurF fusion protein: ING2E5B_0297; UDP-N-acetylmuramoyl-tripeptide--D-alanyl-D-alanine ligase: murF (ING2E5B_0177).
- L-Homoserine <=> L-Aspartate 4-semialdehyde. L-Homoserine + NAD+ <=> L-Aspartate 4-semialdehyde + NADH + H+ (R01773, EC 1.1.1.3). Catalysed by bifunctional aspartokinase / homoserine dehydrogenase 1: thrA.
- L-Homoserine <=> L-Aspartate 4-semialdehyde. L-Homoserine + NADP+ <=> L-Aspartate 4-semialdehyde + NADPH + H+ (R01775, EC 1.1.1.3). Catalysed by bifunctional aspartokinase / homoserine dehydrogenase 1: thrA.

Compounds on the reference map, across all species:
Acetyl-CoA; 2-Oxoglutarate; L-Lysine; L-Aspartate; L-Homoserine; 2-Oxoadipate; L-Aspartate 4-semialdehyde; N6-(L-1,3-Dicarboxypropyl)-L-lysine; LL-2,6-Diaminoheptanedioate; meso-2,6-Diaminoheptanedioate; L-2-Aminoadipate; (R)-2-Hydroxybutane-1,2,4-tricarboxylate; 4-Phospho-L-aspartate; L-2-Amino-6-oxoheptanedioate; 2,3,4,5-Tetrahydrodipicolinate; (Z)-But-1-ene-1,2,4-tricarboxylate; L-2-Aminoadipate 6-semialdehyde; N6-Acetyl-LL-2,6-diaminoheptanedioate; N-Succinyl-LL-2,6-diaminoheptanedioate; N-Succinyl-2-L-amino-6-oxoheptanedioate; UDP-N-acetylmuramoyl-L-alanyl-gamma-D-glutamyl-meso-2,6-diaminopimelate; UDP-N-acetylmuramoyl-L-alanyl-D-glutamyl-6-carboxy-L-lysyl-D-alanyl-D-alanine; alpha-Aminoadipoyl-S-acyl enzyme; N-Acetyl-L-2-amino-6-oxopimelate; L-2-Aminoadipate adenylate; Homoisocitrate; L-Pyrrolysine; LysW-gamma-L-alpha-aminoadipate; LysW-gamma-L-alpha-aminoadipyl 6-phosphate; LysW-gamma-L-alpha-aminoadipate 6-semialdehyde; LysW-gamma-L-lysine; (2S,4S)-4-Hydroxy-2,3,4,5-tetrahydrodipicolinate; (2R,3R)-3-Methylornithine; (2R,3R)-3-Methylornithinyl-N6-lysine; (2R,3R)-3-Methylglutamyl-5-semialdehyde-N6-lysine

Modules complete in this genome:
- Lysine biosynthesis, DAP dehydrogenase pathway, aspartate => lysine (M00526)
- Lysine biosynthesis, DAP aminotransferase pathway, aspartate => lysine (M00527)

Related pathways:
- Glycolysis / Gluconeogenesis; Citrate cycle (TCA cycle); Alanine, aspartate and glutamate metabolism; Glycine, serine and threonine metabolism; Lysine degradation; Peptidoglycan biosynthesis; Pyruvate metabolism
